Organism: Thalassospira profundimaris. Proteins placed by automatic annotation (unreviewed entries).

Sub-pathway: glutaryl-CoA from L-lysine
Step 6 of 6: dihydrolipoyllysine-residue succinyltransferase (EC 2.3.1.61). Genes: TH25_21885 (A0A367WPI9), TH30_05255 (A0A367X590)
  N(6)-[(R)-dihydrolipoyl]-L-lysyl-[protein] + succinyl-CoA = N(6)-[(R)-S(8)-succinyldihydrolipoyl]-L-lysyl-[protein] + CoA [RHEA:15213]

Pathway: L-lysine degradation via saccharopine pathway (amino-acid degradation) in Thalassospira profundimaris.
